Pathway: Lipoic acid metabolism - Desulfovibrio falkowii
KEGG pathway dfk00785
Organism: Desulfovibrio falkowii (Prokaryotes > Bacteria > Thermodesulfobacteriota > Desulfovibrio)
The steps and any description are KEGG's general ones. This genome's genes are matched to them by orthology.
Only part of this genome's gene assignments is listed here.
Class: Metabolism > Metabolism of cofactors and vitamins

Reactions:
[Protein]-S8-aminomethyldihydrolipoyllysine + Tetrahydrofolate <=> Dihydrolipoylprotein + 5,10-Methylenetetrahydrofolate + Ammonia (R04125, EC 2.1.2.10). Catalysed by glycine cleavage system T protein (aminomethyltransferase): gcvT (ACF3NB_07140).

Modules complete in this genome:
Pyruvate oxidation, pyruvate => acetyl-CoA (M00307)
